Organism: Fragaria vesca
Source: MapMan bin assignment (PLAZA 5.0)

Genes assigned to this bin (1):
- FvH4_6g23810

MapMan bin: RNA processing > RNA surveillance > exosome complex > EXO9 core complex > component RRP43
Identifier: 16.4.1.1.4
Parent bin: RNA processing > RNA surveillance > exosome complex > EXO9 core complex
